Organism: Glacieibacterium arshaanense. Proteins placed by automatic annotation (unreviewed entries).

Member: 4-hydroxybenzoate polyprenyltransferase (EC 2.5.1.39). Genes: ubiA (EUV02_01260, A0A4Y9EQS4)
  all-trans-octaprenyl diphosphate + 4-hydroxybenzoate = 4-hydroxy-3-(all-trans-octaprenyl)benzoate + diphosphate [RHEA:27782]
Member: 2-methoxy-6-polyprenyl-1,4-benzoquinol methylase (EC 2.1.1.201); demethylmenaquinone methyltransferase (EC 2.1.1.163). Genes: ubiE (EUV02_12680, A0A4Y9EKT9)
  a 2-methoxy-6-(all-trans-polyprenyl)benzene-1,4-diol + S-adenosyl-L-methionine = a 5-methoxy-2-methyl-3-(all-trans-polyprenyl)benzene-1,4-diol + S-adenosyl-L-homocysteine + H(+) [RHEA:28286]
  a 2-demethylmenaquinol + S-adenosyl-L-methionine = a menaquinol + S-adenosyl-L-homocysteine + H(+) [RHEA:42640]
Member: 3-demethylubiquinol 3-O-methyltransferase (EC 2.1.1.64); 2-polyprenyl-6-hydroxyphenol methylase (EC 2.1.1.222). Genes: ubiG (EUV02_13940, A0A4Y9EL00)
  a 3-demethylubiquinol + S-adenosyl-L-methionine = a ubiquinol + S-adenosyl-L-homocysteine + H(+) [RHEA:44380]
  a 3-(all-trans-polyprenyl)benzene-1,2-diol + S-adenosyl-L-methionine = a 2-methoxy-6-(all-trans-polyprenyl)phenol + S-adenosyl-L-homocysteine + H(+) [RHEA:31411]
Member: 3-demethoxyubiquinol 3-hydroxylase (EC 1.14.99.60). Genes: coq7 (EUV02_12855, A0A4Y9EM16)
  a 5-methoxy-2-methyl-3-(all-trans-polyprenyl)benzene-1,4-diol + AH2 + O2 = a 3-demethylubiquinol + A + H2O [RHEA:50908]
Other members. Genes: EUV02_12435 (A0A4Y9EK26), ubiB (EUV02_12675, A0A4Y9EKE2)

Pathway: ubiquinone biosynthesis (cofactor biosynthesis) in Glacieibacterium arshaanense.
